Oxidative phosphorylation in Mola mola

Class: Energy metabolism. Proteins placed by automatic annotation (unreviewed entries).

Other members. Genes: ENSMMOG00000005660.1 (A0A3Q3W6D4), ENSMMOG00000012295.1 (A0A3Q3WH35), ENSMMOG00000013328.1 (A0A3Q3WIW4), ENSMMOG00000015880.1 (A0A3Q3WRZ6), ENSMMOG00000017222.1 (A0A3Q3WVZ3), ENSMMOG00000020030.1 (A0A3Q3X600), ENSMMOG00000014802.1 (A0A3Q3XB08), ENSMMOG00000018468.1 (A0A3Q3XED0), ENSMMOG00000016070.1 (A0A3Q3XEK2), ENSMMOG00000019087.1 (A0A3Q3XLY6), ENSMMOG00000010506.1 (A0A3Q4B7E9), ENSMMOG00000013919.1 (A0A3Q4BGD9), ENSMMOG00000017743.1 (A0A3Q4BQL2)
